A KEGG organism pathway
Organism: Clostridium drakei (Prokaryotes > Bacteria > Clostridia > Clostridium)
Genes are placed on KEGG's reference pathway by orthology. The organism may not use every step.

Reactions:
  Glutathione => Glutathione disulfide. Hydrogen peroxide + 2 Glutathione <=> Glutathione disulfide + 2 H2O (R00274, EC 1.11.1.9). Catalysed by glutathione peroxidase: B9W14_10585.
  Glutathione => Cys-Gly + L-Glutamate. Glutathione + H2O <=> Cys-Gly + L-Glutamate (R00494, EC 3.4.19.13). Catalysed by gamma-glutamyltranspeptidase / glutathione hydrolase: B9W14_14220.
  Cys-Gly => Glycine + L-Cysteine. Cys-Gly + H2O <=> L-Cysteine + Glycine (R00899, EC 3.4.11.1). Catalysed by leucyl aminopeptidase: B9W14_20045.
  Glutathione + L-Amino acid => (5-L-Glutamyl)-L-amino acid + Cys-Gly. Glutathione + L-Amino acid <=> Cys-Gly + (5-L-Glutamyl)-L-amino acid (R01262, EC 2.3.2.2). Catalysed by gamma-glutamyltranspeptidase / glutathione hydrolase: B9W14_14220.
  R-S-Glutathione => R-S-Cysteinylglycine + L-Glutamate. R-S-Glutathione + H2O <=> R-S-Cysteinylglycine + L-Glutamate (R03916, EC 2.3.2.2). Catalysed by gamma-glutamyltranspeptidase / glutathione hydrolase: B9W14_14220.
  R-S-Cysteinylglycine => S-Substituted L-cysteine + Glycine. R-S-Cysteinylglycine + H2O <=> S-Substituted L-cysteine + Glycine (R04951, EC 3.4.11.1). Catalysed by leucyl aminopeptidase: B9W14_20045.
  Putrescine => Spermidine. S-Adenosylmethioninamine + Putrescine <=> 5'-Methylthioadenosine + Spermidine (R01920, EC 2.5.1.16). Catalysed by spermidine synthase: B9W14_20855.
  Cadaverine => Aminopropylcadaverine. S-Adenosylmethioninamine + Cadaverine <=> 5'-Methylthioadenosine + Aminopropylcadaverine (R08359, EC 2.5.1.16). Catalysed by spermidine synthase: B9W14_20855.

This pathway is Glutathione metabolism - Clostridium drakei.
KEGG pathway cdrk00480
Class: Metabolism > Metabolism of other amino acids
